Dioxin degradation - Leptothrix cholodnii
KEGG pathway lch00621
Organism: Leptothrix cholodnii (Prokaryotes > Bacteria > Betaproteobacteria > Leptothrix)
The steps and any description are KEGG's general ones. This genome's genes are matched to them by orthology.
Class: Metabolism > Xenobiotics biodegradation and metabolism

Dioxins and dioxin-like compounds, including PCDDs, PCDFs and PCBs, are persistent organic pollutants (POPs) that are resistant to environmental degradation. However, POPs can be degraded by certain microorganisms with acquisition of a novel set of enzymes, such as biphenyl degradation by Paraburkholderia xenovorans LB400 involving four novel enzymes encoded in operon-like structures. DDT, another POP, and carbazol are also known to be degraded in similar pathways.

## Reactions
2-Hydroxy-2,4-pentadienoate => 4-Hydroxy-2-oxopentanoate. 2-Hydroxy-2,4-pentadienoate + H2O <=> 4-Hydroxy-2-oxopentanoate (R02601, EC 4.2.1.80). Catalysed by 2-oxopent-4-enoate/cis-2-oxohex-4-enoate hydratase: Lcho_3343.
4-Hydroxy-2-oxopentanoate => Pyruvate + Acetaldehyde. Acetaldehyde + Pyruvate <=> 4-Hydroxy-2-oxopentanoate (R00750, EC 4.1.3.39). Catalysed by 4-hydroxy-2-oxovalerate/4-hydroxy-2-oxohexanoate aldolase: Lcho_3340.
Acetaldehyde => Acetyl-CoA. Acetaldehyde + CoA + NAD+ <=> Acetyl-CoA + NADH + H+ (R00228, EC 1.2.1.10). Catalysed by acetaldehyde/propanal dehydrogenase: Lcho_3341.
2-Hydroxymuconate <=> gamma-Oxalocrotonate (R03966, EC 5.3.2.6). Catalysed by 4-oxalocrotonate tautomerase: Lcho_0829, Lcho_3339.
gamma-Oxalocrotonate => 2-Hydroxy-2,4-pentadienoate. gamma-Oxalocrotonate <=> 2-Hydroxy-2,4-pentadienoate + CO2 (R02602, EC 4.1.1.77). Catalysed by 2-oxo-3-hexenedioate decarboxylase: Lcho_3342.
